Organism: Segnochrobactrum spirostomi. Proteins placed by automatic annotation (unreviewed entries).

Sub-pathway: heme A from heme O
Step 1 of 1: heme a synthase (EC 1.17.99.9). Genes: ctaA (F0357_14710, A0A6A7Y6E0)
  Fe(II)-heme o + 2 A + H2O = Fe(II)-heme a + 2 AH2 [RHEA:63388]

Pathway: heme A biosynthesis (porphyrin-containing compound metabolism) in Segnochrobactrum spirostomi.
